One subsystem of AGORA2 Propionibacterium namnetense SK182B JCVI, a genome-scale metabolic model of Propionibacterium namnetense SK182B JCVI, version 2.01: 48 reactions and 17 genes.
Reactions are grouped by the subsystem they have in other AGORA2 strains.

- N-Acetyl-beta-D-mannosaminyl-1,4-N-acetyl-D- glucosaminyldiphosphoundecaprenol + 45 CDPglycerol <=> 45 CMP + 45 proton + Prenol-45n teichoic acid in the cytoplasm. CDP-glycerol polyglycerophosphate glycerophosphotransferase, no gene assigned.
- 45 D-alanine + 45 ATP + Prenol-45n teichoic acid => 45 AMP + 45 Water + 45 Diphosphate + Prenol-45n teichoic acid-alanine substituted in the cytoplasm. D-alanine-polyphosphoribitol ligase, no gene assigned.
- Peptidoglycan polymer (n-1 subunits) + Prenol-45n teichoic acid-alanine substituted <=> glycerol teichoic acid (n=45), linked, D-ala substituted + Undecaprenyl phosphate in the cytoplasm. Teichoic acid D-alanine substituted export, no gene assigned.
- UDP-N-acetyl-alpha-D-glucosamine(2-) + Undecaprenyl phosphate => UMP + Undecaprenyl diphospho N-acetyl-glucosamine in the cytoplasm. UDP-N-acetylglucosamine:undecaprenylphosphate N-acetylglucosamine -1-phosphate transferase (EC 2.7.8.33), encoded by HMPREF1162_RS01270.
- Water + 30 UDP-N-acetyl-D-galactosamine(2-) + 30 UDPglucose <=> minor teichoic acid (acetylgalactosamine glucose phosphate, n=30) + 30 UDP + 30 UMP in the cytoplasm. Minor teichoic acid synthesis (n=30), no gene assigned.
- UDP-N-acetylmuramoyl-L-alanyl-gamma-D-glutamyl-L-lysyl-D-alanyl-D-alanine + Undecaprenyl phosphate => Undecaprenyl-diphospho-N-acetylmuramoyl-L-alanyl-gamma-D-glutamyl-L-lysyl-D-alanyl-D-alanine + UMP in the cytoplasm. phospho-N-acetylmuramoyl-pentapeptide-transferase (gamma-glutamate) (EC 2.7.8.13), encoded by HMPREF1162_RS03500.
- Undecaprenyl-diphospho-N-acetylmuramoyl-L-alanyl-gamma-D-glutamyl-L-lysyl-D-alanyl-D-alanine + UDP-N-acetyl-alpha-D-glucosamine(2-) => proton + Undecaprenyl-diphospho-N-acetylmuramoyl-(N-acetylglucosamine)-L-alanyl-gamma-D-glutamyl-L-lysyl-D-alanyl-D-alanine + UDP in the cytoplasm. UDP-N-acetylglucosamine-N-acetylmuramyl-(pentapeptide)pyrophosphoryl-undecaprenol N-acetylglucosamine transferase (EC 2.4.1.227), encoded by HMPREF1162_RS03485.
- ATP + Ammonium + Undecaprenyl-diphospho-N-acetylmuramoyl-(N-acetylglucosamine)-L-alanyl-gamma-D-glutamyl-L-lysyl-D-alanyl-D-alanine => ADP + proton + hydrogenphosphate + Undecaprenyl-diphospho-N-acetylmuramoyl-(N-acetylglucosamine)-L-alanyl-D-isoglutaminyl-L-lysyl-D-alanyl-D-alanine in the cytoplasm. glutamine synthetase (uaaGgla) (EC 6.3.1.2), encoded by HMPREF1162_RS05385 or HMPREF1162_RS05360.
- Undecaprenyl phosphate + UDP-N-acetylmuramoyl-L-alanyl-D-glutamyl-meso-2,6-diaminopimeloyl-D-alanyl-D-alanine => Undecaprenyl-diphospho-N-acetylmuramoyl-L-alanyl-D-glutamyl-meso-2,6-diaminopimeloyl-D-alanyl-D-alanine + UMP in the cytoplasm. phospho-N-acetylmuramoyl-pentapeptide-transferase (meso-2,6-diaminopimelate) (EC 2.7.8.13), encoded by HMPREF1162_RS03500.
- UDP-N-acetyl-alpha-D-glucosamine(2-) + Undecaprenyl-diphospho-N-acetylmuramoyl-L-alanyl-D-glutamyl-meso-2,6-diaminopimeloyl-D-alanyl-D-alanine => proton + Undecaprenyl-diphospho-N-acetylmuramoyl-(N-acetylglucosamine)-L-ala-D-glu-meso-2,6-diaminopimeloyl-D-ala-D-ala + UDP in the cytoplasm. UDP-N-acetylglucosamine-N-acetylmuramyl-(pentapeptide)pyrophosphoryl-undecaprenol N-acetylglucosamine transferase (EC 2.4.1.227), encoded by HMPREF1162_RS03485.
- ATP + Ammonium + Undecaprenyl-diphospho-N-acetylmuramoyl-(N-acetylglucosamine)-L-ala-D-glu-meso-2,6-diaminopimeloyl-D-ala-D-ala => ADP + proton + hydrogenphosphate + Undecaprenyl-diphospho-N-acetylmuramoyl-(N-acetylglucosamine)-L-alanyl-D-glutaminyl-meso-2,6-diaminopimeloyl-D-alanyl-D-alanine in the cytoplasm. glutamine synthetase (uaagmda) (EC 6.3.1.2), encoded by HMPREF1162_RS05360 or HMPREF1162_RS05385.
- Peptidoglycan polymer (n-1 subunits) + proton + Undecaprenyl-diphospho-N-acetylmuramoyl-(N-acetylglucosamine)-L-ala-D-glu-meso-2,6-diaminopimeloyl-D-ala-D-ala => Peptidoglycan polymer (n subunits) + Carbon dioxide + Undecaprenyl diphosphate in the cytoplasm. Peptidoglycan subunit synthesis, encoded by HMPREF1162_RS10290 or HMPREF1162_RS10285 or HMPREF1162_RS04200.
- Water + Undecaprenyl diphosphate => proton + hydrogenphosphate + Undecaprenyl phosphate in the cytoplasm. undecaprenyl-diphosphatase (EC 3.6.1.27), encoded by HMPREF1162_RS04690.
- Peptidoglycan polymer (n-1 subunits) + Prenol-45n teichoic acid-glucose substituted <=> glycerol teichoic acid (n=45), linked, glucose substituted + Undecaprenyl phosphate in the cytoplasm. Teichoic acid glucose substituted export, no gene assigned.
- Peptidoglycan polymer (n-1 subunits) + Prenol-45n teichoic acid <=> glycerol teichoic acid (n=45), linked, unsubstituted + Undecaprenyl phosphate in the cytoplasm. Teichoic acid unsubstituted export, no gene assigned.
- Prenol-45n teichoic acid + 45 UDPglucose <=> 45 proton + Prenol-45n teichoic acid-glucose substituted + 45 UDP in the cytoplasm. Polyglycerol-phosphate alpha-glucosyltransferase, no gene assigned.
- Acetyl-CoA + D-Glucosamine 1-phosphate => N-Acetyl-D-glucosamine 1-phosphate + Coenzyme A + proton in the cytoplasm. glucosamine-1-phosphate N-acetyltransferase (EC 2.3.1.157), encoded by 1051006.4.1525_5_4.peg or 1051006.4.586_5_4.peg.
- ATP + Ammonium + Undecaprenyl-diphospho-N-acetylmuramoyl-(N-acetylglucosamine)-L-alanyl-D-glutamyl-L-lysyl-D-alanyl-D-alanine => ADP + proton + hydrogenphosphate + Undecaprenyl-diphospho-N-acetylmuramoyl-(N-acetylglucosamine)-L-alanyl-D-glutaminyl-L-lysyl-D-alanyl-D-alanine in the cytoplasm. glutamine synthetase (uaaAgld) (EC 6.3.1.2), encoded by HMPREF1162_RS05385 or HMPREF1162_RS05360.
- 1,2-Diisoheptadecanoyl-sn-glycerol + UDPglucose <=> proton + Monoglucosyl-1,2 diisoheptadecanoylglycerol + UDP in the cytoplasm. isoheptadecanoyl-UDP-glucosyltransferase (monoglucosyl), no gene assigned.
- Monoglucosyl-1,2 diisoheptadecanoylglycerol + UDPglucose <=> Diglucosyl-1,2 diisoheptadecanoylglycerol + proton + UDP in the cytoplasm. isoheptadecanoyl-UDP-glucosyltransferase (diglucosyl), no gene assigned.
- 24 CDPglycerol + Diglucosyl-1,2 diisoheptadecanoylglycerol <=> 24 CMP + 24 proton + Isoheptadecanoyllipoteichoic acid (n=24), linked, unsubstituted in the cytoplasm. isoheptadecanoyl-lipoteichoic acid synthesis (n=24), linked, unsubstituted (EC 2.7.8.12), no gene assigned.
- Isoheptadecanoyllipoteichoic acid (n=24), linked, unsubstituted + 24 UDPglucose <=> 24 proton + Isoheptadecanoyllipoteichoic acid (n=24), linked, glucose substituted + 24 UDP in the cytoplasm. Isoheptadecanoyl-lipoteichoic acid synthesis n=24 linked glucose substituted, no gene assigned.
- 24 D-alanine + 24 ATP + Isoheptadecanoyllipoteichoic acid (n=24), linked, unsubstituted => 24 AMP + 24 Water + Isoheptadecanoyllipoteichoic acid (n=24), linked, D-alanine substituted + 24 Diphosphate in the cytoplasm. Isoheptadecanoyl-lipoteichoic acid synthesis n=24 unlinked D-alanine substituted, no gene assigned.
- Isoheptadecanoyllipoteichoic acid (n=24), linked, unsubstituted + 24 UDP-N-acetyl-alpha-D-glucosamine(2-) <=> 24 proton + Isoheptadecanoyllipoteichoic acid (n=24), linked, N-acetyl-D-glucosamine + 24 UDP in the cytoplasm. isoheptadecanoyl-lipoteichoic acid synthesis (n=24), linked, N-acetylglucosamine substituted (EC 2.7.8.-), encoded by HMPREF1162_RS01270.
- D-Glucosamine 1-phosphate <=> D-Glucosamine 6-phosphate in the cytoplasm. phosphoglucosamine mutase (EC 5.4.2.10), encoded by 1051006.4.1805_3.peg.
- 1,2-Diacyl-sn-glycerol (dioctadecanoyl, n-C18:0) + UDPglucose => proton + Monoglucosyl-1,2 distearoylglycerol + UDP in the cytoplasm. Stearoyl-UDP-glucosyltransferase monoglucosyl, no gene assigned.
- Monoglucosyl-1,2 distearoylglycerol + UDPglucose => Diglucosyl-1,2 distearoylglycerol + proton + UDP in the cytoplasm. Stearoyl-UDP-glucosyltransferase diglucosyl, no gene assigned.
- 24 CDPglycerol + Diglucosyl-1,2 distearoylglycerol <=> 24 CMP + 24 proton + Stearoyllipoteichoic acid (n=24), linked, unsubstituted in the cytoplasm. stearoyl-lipoteichoic acid synthesis (n=24), linked, unsubstituted (EC 2.7.8.12), no gene assigned.
- Stearoyllipoteichoic acid (n=24), linked, unsubstituted + 24 UDPglucose <=> 24 proton + Stearoyllipoteichoic acid (n=24), linked, glucose substituted + 24 UDP in the cytoplasm. Stearoyl-lipoteichoic acsd synthesis n=24 linked glucose substituted, no gene assigned.
- 24 D-alanine + 24 ATP + Stearoyllipoteichoic acid (n=24), linked, unsubstituted => 24 AMP + 24 Water + 24 Diphosphate + Stearoyllipoteichoic acid (n=24), linked, D-alanine substituted in the cytoplasm. Stearoyl-lipoteichoic acid synthesis n=24 unlinked D-alanine substituted, no gene assigned.
- Stearoyllipoteichoic acid (n=24), linked, unsubstituted + 24 UDP-N-acetyl-alpha-D-glucosamine(2-) <=> 24 proton + Stearoyllipoteichoic acid (n=24), linked, N-acetyl-D-glucosamine + 24 UDP in the cytoplasm. stearoyl-lipoteichoic acid synthesis (n=24), linked, N-acetylglucosamine substituted (EC 2.7.8.-), encoded by HMPREF1162_RS01270.
- 24 CDPglycerol + Diglucosyl-1,2 dianteisoheptadecanoylglycerol <=> Anteisoheptadecanoyllipoteichoic acid (n=24), linked, unsubstituted + 24 CMP + 24 proton in the cytoplasm. anteisoheptadecanoyl-lipoteichoic acid synthesis (n=24), linked, unsubstituted (EC 2.7.8.12), no gene assigned.
- Anteisoheptadecanoyllipoteichoic acid (n=24), linked, unsubstituted + 24 UDPglucose <=> Anteisoheptadecanoyllipoteichoic acid (n=24), linked, glucose substituted + 24 proton + 24 UDP in the cytoplasm. Anteisoheptadecanoyl-lipoteichoic acid synthesis n=24 linked glucose substituted, no gene assigned.
- Anteisoheptadecanoyllipoteichoic acid (n=24), linked, unsubstituted + 24 D-alanine + 24 ATP => Anteisoheptadecanoyllipoteichoic acid (n=24), linked, D-alanine substituted + 24 AMP + 24 Water + 24 Diphosphate in the cytoplasm. Anteisoheptadecanoyl-lipoteichoic acid synthesis n=24 unlinked D-alanine substituted, no gene assigned.
- Anteisoheptadecanoyllipoteichoic acid (n=24), linked, unsubstituted + 24 UDP-N-acetyl-alpha-D-glucosamine(2-) <=> Anteisoheptadecanoyllipoteichoic acid (n=24), linked, N-acetyl-D-glucosamine + 24 proton + 24 UDP in the cytoplasm. anteisoheptadecanoyl-lipoteichoic acid synthesis (n=24), linked, N-acetylglucosamine substituted (EC 2.7.8.-), encoded by HMPREF1162_RS01270.
- Myristoyllipoteichoic acid (n=24), linked, unsubstituted + 24 UDP-N-acetyl-alpha-D-glucosamine(2-) <=> 24 proton + Myristoyllipoteichoic acid (n=24), linked, N-acetyl-D-glucosamine + 24 UDP in the cytoplasm. myristoyl-lipoteichoic acid synthesis (n=24), linked, N-acetylglucosamine substituted (EC 2.7.8.-), encoded by HMPREF1162_RS01270.
- Palmitoyllipoteichoic acid (n=24), linked, unsubstituted + 24 UDP-N-acetyl-alpha-D-glucosamine(2-) <=> 24 proton + Palmitoyllipoteichoic acid (n=24), linked, N-acetyl-D-glucosamine + 24 UDP in the cytoplasm. palmitoyl-lipoteichoic acid synthesis (n=24), linked, N-acetylglucosamine substituted (EC 2.7.8.-), encoded by HMPREF1162_RS01270.
- Anteisopentadecanoyllipoteichoic acid (n=24), linked, unsubstituted + 24 UDP-N-acetyl-alpha-D-glucosamine(2-) <=> Anteisopentadecanoyllipoteichoic acid (n=24), linked, N-acetyl-D-glucosamine + 24 proton + 24 UDP in the cytoplasm. anteisopentadecanoyl-lipoteichoic acid synthesis (n=24), linked, N-acetylglucosamine substituted (EC 2.7.8.-), encoded by HMPREF1162_RS01270.
- Isotetradecanoyllipoteichoic acid (n=24), linked, unsubstituted + 24 UDP-N-acetyl-alpha-D-glucosamine(2-) <=> 24 proton + Isotetradecanoyllipoteichoic acid (n=24), linked, N-acetyl-D-glucosamine + 24 UDP in the cytoplasm. isotetradecanoyl-lipoteichoic acid synthesis (n=24), linked, N-acetylglucosamine substituted (EC 2.7.8.-), encoded by HMPREF1162_RS01270.
- Isopentadecanoyllipoteichoic acid (n=24), linked, unsubstituted + 24 UDP-N-acetyl-alpha-D-glucosamine(2-) <=> 24 proton + Isopentadecanoyllipoteichoic acid (n=24), linked, N-acetyl-D-glucosamine + 24 UDP in the cytoplasm. isopentadecanoyl-lipoteichoic acid synthesis (n=24), linked, N-acetylglucosamine substituted (EC 2.7.8.-), encoded by HMPREF1162_RS01270.
- Isohexadecanoyllipoteichoic acid (n=24), linked, unsubstituted + 24 UDP-N-acetyl-alpha-D-glucosamine(2-) <=> 24 proton + Isohexadecanoyllipoteichoic acid (n=24), linked, N-acetyl-D-glucosamine + 24 UDP in the cytoplasm. isohexadecanoyl-lipoteichoic acid synthesis (n=24), linked, N-acetylglucosamine substituted (EC 2.7.8.-), encoded by HMPREF1162_RS01270.
- proton + Nicotinamide adenine dinucleotide phosphate - reduced + UDP-N-acetyl-3-O-(1-carboxyvinyl)-D-glucosamine => Nicotinamide adenine dinucleotide phosphate + UDP-N-acetylmuramate in the cytoplasm. UDP-N-acetylenolpyruvoylglucosamine reductase (EC 1.1.1.158), encoded by HMPREF1162_RS08430.
- L-alanine + ATP + UDP-N-acetylmuramate => ADP + proton + hydrogenphosphate + UDP-N-acetylmuramoyl-L-alanine in the cytoplasm. UDP-N-acetylmuramoyl-L-alanine synthetase (EC 6.3.2.8), encoded by HMPREF1162_RS03480.
- ATP + D-Glutamate + UDP-N-acetylmuramoyl-L-alanine => ADP + proton + hydrogenphosphate + UDP-N-acetylmuramoyl-L-alanyl-D-glutamate in the cytoplasm. UDP-N-acetylmuramoyl-L-alanyl-D-glutamate synthetase (EC 6.3.2.9), encoded by HMPREF1162_RS03495.
- meso-2,6-Diaminoheptanedioate + ATP + UDP-N-acetylmuramoyl-L-alanyl-D-glutamate => ADP + proton + hydrogenphosphate + UDP-N-acetylmuramoyl-L-alanyl-D-gamma-glutamyl-meso-2,6-diaminopimelate in the cytoplasm. UDP-N-acetylmuramoyl-L-alanyl-D-glutamyl-meso-2,6-diaminopimelate synthetase (EC 6.3.2.13), encoded by HMPREF1162_RS03510.
- D-Alanyl-D-alanine + ATP + UDP-N-acetylmuramoyl-L-alanyl-D-gamma-glutamyl-meso-2,6-diaminopimelate => ADP + proton + hydrogenphosphate + UDP-N-acetylmuramoyl-L-alanyl-D-glutamyl-meso-2,6-diaminopimeloyl-D-alanyl-D-alanine in the cytoplasm. UDP-N-acetylmuramoyl-L-alanyl-D-glutamyl-meso-2,6-diaminopimeloyl-D-alanyl-D-alanine synthetase (EC 6.3.2.15), no gene assigned.
- Farnesyl diphosphate + 8 Isopentenyl diphosphate => 8 Diphosphate + Undecaprenyl diphosphate in the cytoplasm. Undecaprenyl diphosphate synthase (EC 2.5.1.31), no gene assigned.
- 2-Octaprenyl-6-methoxy-1,4-benzoquinone + S-Adenosyl-L-methionine => 2-Octaprenyl-3-methyl-6-methoxy-1,4-benzoquinone + S-Adenosyl-L-homocysteine + proton in the cytoplasm. URFGTT (EC 2.1.1.-), encoded by 1051006.4.814_13.peg.

Genes: HMPREF1162_RS01270, 1051006.4.1525_5_4.peg, 1051006.4.586_5_4.peg, HMPREF1162_RS05385, HMPREF1162_RS05360, HMPREF1162_RS03500, HMPREF1162_RS10290, HMPREF1162_RS10285, HMPREF1162_RS04200, 1051006.4.1805_3.peg, HMPREF1162_RS03510, HMPREF1162_RS03485, HMPREF1162_RS03495, HMPREF1162_RS03480, HMPREF1162_RS08430, HMPREF1162_RS04690, 1051006.4.814_13.peg

Subsystem: Cell wall biosynthesis